MapMan bin: Phytohormone action > gibberellin > biosynthesis > gibberellin 3-oxidase
Species: Brassica rapa
Database: MapMan bin assignment (PLAZA 5.0)
Identifier: 11.6.1.6
Parent bin: Phytohormone action > gibberellin > biosynthesis

Genes assigned to this bin (5):
BraA02t07357Z BraA02t07358Z BraA06t24353Z BraA08t33482Z BraA09t41504Z
